# Protein modification > S-nitrosylation > protein-S-nitrosothiol reductase (TRX5)

Organism: Capsicum annuum
Source: MapMan bin assignment (PLAZA 5.0)

Genes assigned to this bin (3):
- CAN.G358.20
- CAN.G698.1
- CAN.G851.34

Identifier: 18.7.2
Parent bin: Protein modification > S-nitrosylation
